Organism: Danio rerio

Inferred computationally, by protein orthology, from the curated human pathway; names of forms and residue numbers follow that pathway's proteins.

Steps (the source gives no order):

(1) FAAH2 hydrolyses AEA to AA and ETA
Reaction: AEA + H2O -> AA + ETA
Location: lipid droplet
Enzyme or catalyst: faah2a, fatty acid amide hydrolase activity (EC 3.5.1.99)
Where:
  AEA = anandamide
  AA = arachidonate
  ETA = ethanolaminium(1+)
PMID: 19926788, 17015445

(2) PLA2G4A (cPLA2) hydrolyzes phosphatidylcholine
Reaction: AA-PC [endoplasmic reticulum membrane] + H2O [cytosol] -> AA [cytosol] + LysoPtdCho [endoplasmic reticulum membrane] + H+ [cytosol]
Enzyme or catalyst: Active PLA2:phosphatidylcholine [endoplasmic reticulum membrane], A2-type glycerophospholipase activity (EC 3.1.1.4)
Where:
  AA-PC = 1-acyl-2-arachidonoyl-sn-glycero-3-phosphocholine
  LysoPtdCho = 1-O-acyl-sn-glycero-3-phosphocholine
  Active PLA2:phosphatidylcholine = complex of Ca2+, p-S505,S727-PLA2G4A (pla2g4aa), PC
  p-S505,S727-PLA2G4A (pla2g4aa): with O-phospho-L-serine at 505, O-phospho-L-serine at 727
  PC = 1,2-diacyl-sn-glycero-3-phosphocholine
PMID: 21746768, 21247147
Follows, from another pathway: Phospho-cPLA2 translocates to membranes when intracellular calcium levels increase
Leads on, in another pathway, to: Arachidonate is hydroxylated to 16-HETE by CYP(1); Arachidonate is hydroxylated to 17-HETE by CYP(1); Arachidonate oxidised to PGG2; Arachidonate is hydroxylated to 19-HETE by CYP(2); Arachidonate is hydroxylated to 20-HETE by CYP(3); Arachidonate is hydroxylated to 18-HETE by CYP(1)

(3) AWAT1 transfers acyl group from acyl-CoA to ARACOH, forming wax esters
Reaction: ARACOH + Acyl-CoA -> wax ester + CoA-SH
Location: endoplasmic reticulum lumen
Enzyme or catalyst: mogat3b(1-328) [endoplasmic reticulum membrane], long-chain-alcohol O-fatty-acyltransferase activity (EC 2.3.1.75)
Where:
  ARACOH = icosan-1-ol
  CoA-SH = coenzyme A(4-)
PMID: 15671038

Members (sub-pathways included) (36): F8W3T7, F8W5P0, abcc1, alox12, alox5a, alox5ap, cbr1, cyp1a, cyp1b1, cyp2n13, cyp2u1, cyp4f3, cyp4t8, cyp8b1.1, dpep1, dpep2, ephx2, faah2a, ggt5a, lta4h, ltc4s, mapkapk2a, mogat3b, pla2g4aa, pon1, pon2, pon3.1, ptges, ptges2, ptges3a, ptgis, ptgs1, ptgs2b, tbxas1, zgc:152891, zgc:153704

Name of the pathway: Arachidonate metabolism
Reactome R-DRE-2142753; GO: arachidonate metabolic process (GO:0019369)

Part of: Fatty acid metabolism
Sub-pathways:
- Synthesis of (16-20)-hydroxyeicosatetraenoic acids (HETE)
- Synthesis of epoxy (EET) and dihydroxyeicosatrienoic acids (DHET)
- Synthesis of 15-eicosatetraenoic acid derivatives
- Synthesis of Hepoxilins (HX) and Trioxilins (TrX)
- Synthesis of 12-eicosatetraenoic acid derivatives
- Synthesis of Prostaglandins (PG) and Thromboxanes (TX)
- Synthesis of Leukotrienes (LT) and Eoxins (EX)
- Synthesis of 5-eicosatetraenoic acids

PMID: 19244215